Basal transcription factors - Delphinus delphis (saddleback dolphin)
KEGG pathway ddp03022
Organism: Delphinus delphis (saddleback dolphin) (Eukaryotes > Animals > Mammals > Artiodactyla)
Projected from a reference pathway through KEGG orthologs, so not all of it need apply to this organism.
Class: Genetic Information Processing > Transcription

[Genes]
  CDK7 (132422205): (RefSeq) cyclin-dependent kinase 7 isoform X1 [K02202; EC 2.7.11.22, 2.7.11.23]
  TBPL2 (132419539): transcription initiation factor TFIID TATA-box-binding protein [K03120]
  TBP (132436770): transcription initiation factor TFIID TATA-box-binding protein [K03120]
  TBPL1 (132436911): transcription initiation factor TFIID TATA-box-binding protein [K03120]
  GTF2I (132438220): (RefSeq) general transcription factor II-I isoform X1 [K03121]
  GTF2A2 (132420950): transcription initiation factor TFIIA small subunit [K03123]
  132431119: transcription initiation factor TFIIA small subunit [K03123]
  GTF2B (132433773): transcription initiation factor TFIIB [K03124]
  TAF1 (132418494): (RefSeq) transcription initiation factor TFIID subunit 1 isoform X1 [K03125; EC 2.3.1.48, 2.7.11.1]
  TAF12 (132419113): (RefSeq) transcription initiation factor TFIID subunit 12 [K03126]
  TAF13 (132421741): transcription initiation factor TFIID subunit 13 [K03127]
  TAF2 (132413235): (RefSeq) transcription initiation factor TFIID subunit 2 isoform X1 [K03128]
  TAF4B (132436200): (RefSeq) transcription initiation factor TFIID subunit 4B [K03129]
  TAF4 (132438962): (RefSeq) transcription initiation factor TFIID subunit 4 [K03129]
  TAF5 (132439652): (RefSeq) transcription initiation factor TFIID subunit 5 [K03130]
  TAF5L (132440070): (RefSeq) TAF5-like RNA polymerase II p300\/CBP-associated factor-associated factor 65 kDa subunit 5L isoform X1 [K03130]
  TAF6L (132429999): (RefSeq) TAF6-like RNA polymerase II p300\/CBP-associated factor-associated factor 65 kDa subunit 6L isoform X1 [K03131]
  TAF6 (132438303): (RefSeq) transcription initiation factor TFIID subunit 6 isoform X1 [K03131]
  TAF7L (132418569): (RefSeq) transcription initiation factor TFIID subunit 7-like isoform X1 [K03132]
  132423205: transcription initiation factor TFIID subunit 7 [K03132]
  132423208: transcription initiation factor TFIID subunit 7-like [K03132]
  132423209: transcription initiation factor TFIID subunit 7-like [K03132]
  TAF9B (132418490): (RefSeq) transcription initiation factor TFIID subunit 9B isoform X1 [K03133]
  TAF10 (132429741): (RefSeq) transcription initiation factor TFIID subunit 10 [K03134]
  TAF11 (132432071): transcription initiation factor TFIID subunit 11 [K03135]
  GTF2E1 (132424723): transcription initiation factor TFIIE subunit alpha [K03136]
  GTF2E2 (132417500): transcription initiation factor TFIIE subunit beta [K03137]
  GTF2F1 (132422688): transcription initiation factor TFIIF subunit alpha [K03138]
  GTF2F2 (132413483): transcription initiation factor TFIIF subunit beta [K03139; EC 5.6.2.-]
  GTF2H1 (132429818): transcription initiation factor TFIIH subunit 1 [K03141]
  GTF2H2C (132423515): transcription initiation factor TFIIH subunit 2 [K03142]
  GTF2H3 (132435825): transcription initiation factor TFIIH subunit 3 [K03143]
  GTF2H4 (132432649): transcription initiation factor TFIIH subunit 4 [K03144]
  CCNH (132423438): cyclin H [K06634]
  MNAT1 (132420225): CDK-activating kinase assembly factor MAT1 [K10842]
  132422367: CDK-activating kinase assembly factor MAT1 [K10842]
  ERCC3 (132428698): (RefSeq) general transcription and DNA repair factor IIH helicase/translocase subunit XPB isoform X1 [K10843; EC 5.6.2.4]
  ERCC2 (132416094): (RefSeq) general transcription and DNA repair factor IIH helicase subunit XPD [K10844; EC 5.6.2.3]
  GTF2H5 (132437218): TFIIH basal transcription factor complex TTD-A subunit [K10845]
  TAF8 (132432006): transcription initiation factor TFIID subunit 8 [K14649]
  TAF3 (132421023): transcription initiation factor TFIID subunit 3 [K14650]
  TAF15 (132414435): transcription initiation factor TFIID subunit 15 [K14651]
